Protein homeostasis > protein quality control > ER Quality Control (ERQC) machinery > calnexin/calreticulin chaperone system > CNX-CRT cycle > lectin chaperone (CNX)
Ceratophyllum demersum, MapMan bin assignment (PLAZA 5.0)

Identifier: 19.1.1.1.1.1
Parent bin: Protein homeostasis > protein quality control > ER Quality Control (ERQC) machinery > calnexin/calreticulin chaperone system > CNX-CRT cycle

Genes assigned to this bin (5):
CDE02G0583, CDE02G3664, CDE02G4673, CDE06G2082, CDE09G0637
